One subsystem of EMBL GEMs Cohaesibacter marisflavi CGMCC 1 9157, a genome-scale metabolic model of Cohaesibacter marisflavi CGMCC 1 9157: 5 reactions and 6 genes.
The model file names no subsystems; reactions are grouped by the subsystem or pathway that their identifiers have in BiGG, VMH, KEGG or MetaCyc, so a group may be only a fragment of its pathway.

- ATP + L-Glutamate + Ammonium -> ADP + L-Glutamine + H+ + Phosphate in the cytosol. Glutamine synthetase (EC 6.3.1.2), encoded by WP_090070271.1 or WP_090071627.1.
- L-Glutamine + H2O -> L-Glutamate + Ammonium in the cytosol. Glutaminase (EC 6.3.5.5), encoded by WP_090071806.1.
- L-Glutamate + H+ -> 4-Aminobutanoate + CO2 in the cytosol. Glutamate Decarboxylase (EC 4.1.1.15), encoded by WP_090069674.1.
- L-Glutamate + H2O + NAD+ -> 2-Oxoglutarate + H+ + NADH + Ammonium in the cytosol. Glutamate dehydrogenase  NAD (EC 1.4.1.4), encoded by WP_090074612.1 or WP_090075480.1.
- L-Glutamate + H2O + NADP+ <-> 2-Oxoglutarate + H+ + NADPH + Ammonium in the cytosol. Glutamate dehydrogenase (NADP) (EC 1.4.1.4), encoded by WP_090075480.1.

Genes: WP_090070271.1, WP_090071627.1, WP_090069674.1, WP_090074612.1, WP_090075480.1, WP_090071806.1

Subsystem: Glutamate metabolism